Organism: Burkholderia multivorans ATCC 17616. Proteins placed by automatic annotation (unreviewed entries).

Sub-pathway: L-ectoine from L-aspartate 4-semialdehyde
Step 3 of 3: ectoine synthase (EC 4.2.1.108). Genes: ectC (BMULJ_04419, A0A0H3KV79)
  (2S)-4-acetamido-2-aminobutanoate = L-ectoine + H2O [RHEA:17281]

Pathway: ectoine biosynthesis (amine and polyamine biosynthesis) in Burkholderia multivorans ATCC 17616.
